Organism: Leptobacterium flavescens. Proteins placed by automatic annotation (unreviewed entries).

Member: beta-ketoacyl-[acyl-carrier-protein] synthase III (EC 2.3.1.180). Genes: fabH (GWK08_02340, A0A6P0UIJ3), fabH (GWK08_12455, A0A6P0UV25)
  malonyl-[ACP] + acetyl-CoA + H(+) = 3-oxobutanoyl-[ACP] + CO2 + CoA [RHEA:12080]
Member: 3-oxoacyl-[acyl-carrier-protein] reductase (EC 1.1.1.100). Genes: fabG (GWK08_09925, A0A6P0ULA7)
  a (3R)-hydroxyacyl-[ACP] + NADP(+) = a 3-oxoacyl-[ACP] + NADPH + H(+) [RHEA:17397]
Member: beta-ketoacyl-[acyl-carrier-protein] synthase I (EC 2.3.1.41); beta-ketoacyl-[acyl-carrier-protein] synthase II (EC 2.3.1.179). Genes: fabF (GWK08_12750, A0A6P0UM53)
  a fatty acyl-[ACP] + malonyl-[ACP] + H(+) = a 3-oxoacyl-[ACP] + holo-[ACP] + CO2 [RHEA:22836]
  (9Z)-hexadecenoyl-[ACP] + malonyl-[ACP] + H(+) = 3-oxo-(11Z)-octadecenoyl-[ACP] + holo-[ACP] + CO2 [RHEA:55040]
Other members. Genes: accB (GWK08_12460, A0A6P0UML5), acpP (GWK08_12745, A0A6P0UU10)

Pathway: fatty acid biosynthesis (lipid metabolism) in Leptobacterium flavescens.
